Butanoate metabolism in Ectothiorhodospira haloalkaliphila ATCC 51935
Subsystem of EMBL GEMs Ectothiorhodospira haloalkaliphila ATCC 51935, a genome-scale metabolic model of Ectothiorhodospira haloalkaliphila ATCC 51935. It holds 5 reactions and 3 genes.
The model file names no subsystems; reactions are grouped by the subsystem or pathway that their identifiers have in BiGG, VMH, KEGG or MetaCyc, so a group may be only a fragment of its pathway.

1. Acetoin dehydrogenase (ACTD), EC 1.1.1.303
   Nicotinamide adenine dinucleotide + R Acetoin → H+ + Nicotinamide adenine dinucleotide - reduced + Diacetyl  (cytosol)
   Genes: WP_025282763.1

2. Acetoin dehydrogenase (ACTDa)
   Nicotinamide adenine dinucleotide phosphate + R Acetoin → H+ + Nicotinamide adenine dinucleotide phosphate - reduced + Diacetyl  (cytosol)
   Genes: WP_025282763.1

3. Butyrate kinase (BUTKr), EC 2.7.2.7
   ATP + Butyrate (n-C4:0) → ADP + Butanoyl phosphate  (cytosol)

4. Phosphate butyryltransferase (PBUTT), EC 2.3.1.19
   Butanoyl-CoA + Phosphate ⇌ Coenzyme A + Butanoyl phosphate  (cytosol)
   Genes: WP_025281413.1

5. HCO3 equilibration reaction (HCO3E), EC 4.2.1.1
   CO2 + H2O ⇌ H+ + Bicarbonate  (cytosol)
   Genes: WP_025280173.1 (can also be spontaneous)